One subsystem of EMBL GEMs Nakamurella lactea DSM 19367, a genome-scale metabolic model of Nakamurella lactea DSM 19367: 3 reactions and 2 genes.
The model file names no subsystems; reactions are grouped by the subsystem or pathway that their identifiers have in BiGG, VMH, KEGG or MetaCyc, so a group may be only a fragment of its pathway.

reaction | equation | compartment | EC | gene rule | PMID
DCTP deaminase | CTP + H+ + H2O => Ammonium + UTP | cytosol | 3.5.4.13 | WP_029138669.1 | -
ITP:cytidine 5'-phosphotransferase | Cytidine + ITP => CMP + H+ + IDP | cytosol | 2.7.1.48 | WP_051265423.1 | -
Uridine kinase (ITP:Uridine) | ITP + Uridine => H+ + IDP + UMP | cytosol | 2.7.1.48 | WP_051265423.1 | -

Subsystem: Pyrimidine metabolism